Tryptophan metabolism - Vibrio mimicus
KEGG pathway vmi00380
Organism: Vibrio mimicus (Prokaryotes > Bacteria > other Gammaproteobacteria > Vibrio)
The steps and any description are KEGG's general ones. This genome's genes are matched to them by orthology.
Class: Metabolism > Amino acid metabolism

[Reactions]
- L-Tryptophan => Indole. L-Tryptophan + H2O <=> Indole + Pyruvate + Ammonia (R00673, EC 4.1.99.1). Catalysed by tryptophanase: tnaA (AL543_02320).
- 3-Hydroxyanthranilate => Cinnavalininate. 2 3-Hydroxyanthranilate + 4 Oxygen <=> Cinnavalininate + 2 Superoxide + 2 Hydrogen peroxide + 2 H+ (R02670, EC 1.11.1.21, 1.11.1.6). Catalysed by catalase: AL543_17200; catalase-peroxidase: katG (AL543_17070).
- 2-Oxoadipate => Glutaryl-CoA. 2-Oxoadipate + CoA + NAD+ <=> Glutaryl-CoA + CO2 + NADH + H+ (R01933, EC 1.2.1.-). Catalysed by dihydrolipoyl dehydrogenase: lpdA (AL543_06850), AL543_08050; 2-oxoglutarate dehydrogenase E2 component (dihydrolipoamide succinyltransferase): AL543_19740.
- Crotonoyl-CoA => (S)-3-Hydroxybutanoyl-CoA. (S)-3-Hydroxybutanoyl-CoA <=> Crotonoyl-CoA + H2O (R03026, EC 4.2.1.17). Catalysed by 3-hydroxyacyl-CoA dehydrogenase / enoyl-CoA hydratase / 3-hydroxybutyryl-CoA epimerase: AL543_14355; 3-hydroxyacyl-CoA dehydrogenase / enoyl-CoA hydratase / 3-hydroxybutyryl-CoA epimerase / enoyl-CoA isomerase: fadB (AL543_09430).
- (S)-3-Hydroxybutanoyl-CoA => Acetoacetyl-CoA. (S)-3-Hydroxybutanoyl-CoA + NAD+ <=> Acetoacetyl-CoA + NADH + H+ (R01975, EC 1.1.1.35). Catalysed by 3-hydroxyacyl-CoA dehydrogenase / enoyl-CoA hydratase / 3-hydroxybutyryl-CoA epimerase: AL543_14355; 3-hydroxyacyl-CoA dehydrogenase / enoyl-CoA hydratase / 3-hydroxybutyryl-CoA epimerase / enoyl-CoA isomerase: fadB.
- Acetoacetyl-CoA => Acetyl-CoA. 2 Acetyl-CoA <=> CoA + Acetoacetyl-CoA (R00238, EC 2.3.1.9). Catalysed by acetyl-CoA C-acetyltransferase: AL543_03625.
